Organism: Rattus norvegicus (translated from human by orthology)
Evidence: text mining, prediction, high-throughput screens or automatic expansion of pathway diagrams; not curated as such by hand

Text-mined or predicted regulation:
Tp53 (Cellular tumor antigen p53) regulates transcription of [this gene product] [PAZAR, DoRothEA confidence D; PMID 21394211]
Transcription factors without a cited paper, each regulates transcription of [this gene product]: A0A8I5ZMQ8 [PAZAR, DoRothEA confidence D]; A6J8V5, A6JNT8 [ENCODE-proximal]

Target: Msh4
Identifier: F1M9U4